Basal cell carcinoma - Mus caroli (Ryukyu mouse)
KEGG pathway mcal05217
Organism: Mus caroli (Ryukyu mouse) (Eukaryotes > Animals > Mammals > Rodents)
The steps and any description are KEGG's general ones. This genome's genes are matched to them by orthology.
Class: Human Diseases > Cancer: specific types

Cancer of the skin is the most common cancer in Caucasians and basal cell carcinomas (BCC) account for 90% of all skin cancers. The vast majority of BCC cases are sporadic, though there is a rare familial syndrome basal cell nevus syndrome (BCNS, or Gorlin syndrome) that predisposes to development of BCC. In addition, there is strong epidemiological and genetic evidence that demonstrates UV exposure as a risk factor of prime importance. The development of basal cell carcinoma is associated with constitutive activation of sonic hedgehog signaling. The mutations in SMOH, PTCH1, and SHH in BCCs result in continuous activation of target genes. At a cellular level, sonic hedgehog signaling promotes cell proliferation. Mutations in TP53 are also found with high frequency (>50%) in sporadic BCC.

## Interactions and regulation (reference wiring, genes placed by orthology)
* Key: -> activation, -| inhibition, => induced expression, =| repressed expression, --- binding, -+- dissociation, ..> indirect effect, -/- lost interaction, ... state change.
* Shh -| Ptch1
* Tp53 -/- Cdkn1a; Gadd45b/Gadd45a/Gadd45g; Bax; Bak1; Ddb2; Polk
* Smo -> Sufu
* Sufu -/- Gli1/Gli2/Gli3
* Gli1/Gli2/Gli3 => Bmp2/Bmp4; Hhip; Gli1; Ptch1/Ptch2; Wnt2 group (Wnt2, Wnt2b, Wnt3a, Wnt3, Wnt4, Wnt5b, Wnt5a, Wnt6, Wnt7b, Wnt7a, Wnt8b, Wnt8a, Wnt9a, Wnt9b, Wnt10b, Wnt10a, Wnt11, Wnt16, Wnt1)
* Wnt2 group -> Fzd2 group (Fzd2, Fzd3, Fzd4, Fzd5, Fzd8, Fzd6, Fzd7, Fzd1, Fzd9, Fzd10)
* Fzd2 group -> Dvl1/Dvl2/Dvl3
* Dvl1/Dvl2/Dvl3 -| Gsk3b
* Gsk3b -| Ctnnb1
* Ctnnb1 -> Tcf7 group (Tcf7, Tcf7l1, Tcf7l2, Lef1)
* Kif7 --- Sufu

## Genes
* Tp53 (110305297): cellular tumor antigen p53 isoform X1 [K04451]
* Cdkn1a (110283679): cyclin-dependent kinase inhibitor 1 [K06625]
* Gadd45b (110303739): growth arrest and DNA damage-inducible protein GADD45 beta [K04402]
* Gadd45a (110296344): growth arrest and DNA damage-inducible protein GADD45 alpha [K04402]
* Gadd45g (110308191): growth arrest and DNA damage-inducible protein GADD45 gamma [K04402]
* Bax (110297919): apoptosis regulator BAX isoform X1 [K02159]
* Bak1 (110283660): bcl-2 homologous antagonist/killer [K14021]
* Ddb2 (110290093): DNA damage-binding protein 2 isoform X1 [K10140]
* Polk (110308520): DNA polymerase kappa isoform X1 [K03511; EC 2.7.7.7]
* Shh (110294612): sonic hedgehog protein isoform X1 [K11988]
* Ptch1 (110307775): protein patched homolog 1 isoform X1 [K06225]
* Smo (110296420): smoothened homolog [K06226]
* Kif7 (110298102): kinesin-like protein KIF7 isoform X1 [K18806]
* Sufu (110285570): suppressor of fused homolog isoform X1 [K06229]
* Gli1 (110303011): zinc finger protein GLI1 [K16797]
* Gli2 (110297010): zinc finger protein GLI2 [K16798]
* Gli3 (110308037): transcriptional activator GLI3 [K06230]
* Bmp2 (110289488): bone morphogenetic protein 2 [K21283]
* Bmp4 (110309274): bone morphogenetic protein 4 [K04662]
* Hhip (110300050): hedgehog-interacting protein isoform X1 [K06231]
* Ptch2 (110292729): protein patched homolog 2 isoform X1 [K11101]
* Wnt1 (110310964): proto-oncogene Wnt-1 [K03209]
* Wnt2 (110296313): protein Wnt-2 [K00182]
* Wnt2b (110291476): protein Wnt-2b [K00182]
* Wnt3a (110305853): protein Wnt-3a [K00312]
* Wnt3 (110304911): proto-oncogene Wnt-3 [K00312]
* Wnt4 (110293218): protein Wnt-4 isoform X1 [K00408]
* Wnt5b (110295760): protein Wnt-5b [K00444]
* Wnt5a (110309360): protein Wnt-5a isoform X1 [K00444]
* Wnt6 (110299810): protein Wnt-6 [K00445]
* Wnt7b (110310689): protein Wnt-7b isoform X1 [K00572]
* Wnt7a (110296669): protein Wnt-7a isoform X1 [K00572]
* Wnt8b (110285759): protein Wnt-8b [K00714]
* Wnt8a (110285093): protein Wnt-8a [K00714]
* Wnt9a (110306039): protein Wnt-9a [K01064]
* Wnt9b (110305968): protein Wnt-9b [K01064]
* Wnt10b (110310912): protein Wnt-10b isoform X1 [K01357]
* Wnt10a (110300434): protein Wnt-10a [K01357]
* Wnt11 (110298907): protein Wnt-11 isoform X1 [K01384]
* Wnt16 (110296883): protein Wnt-16 [K01558]
* Fzd7 (110301431): frizzled-7 [K02432]
* Fzd1 (110294363): frizzled-1 [K02432]
* Fzd2 (110305336): frizzled-2 [K02235]
* Fzd3 (110309352): frizzled-3 [K02329]
* Fzd4 (110298417): frizzled-4 [K02354]
* Fzd5 (110294401): frizzled-5 [K02375]
* Fzd8 (110284745): frizzled-8 [K02375]
* Fzd6 (110310580): frizzled-6 [K02376]
* Fzd9 (110295350): frizzled-9 [K02842]
* Fzd10 (110295197): frizzled-10 [K02842]
* Dvl1 (110292264): segment polarity protein dishevelled homolog DVL-1 isoform X1 [K02353]
* Dvl2 (110304161): segment polarity protein dishevelled homolog DVL-2 [K02353]
* Dvl3 (110311604): segment polarity protein dishevelled homolog DVL-3 [K02353]
* Gsk3b (110311365): glycogen synthase kinase-3 beta isoform X2 [K03083; EC 2.7.11.26]
* Axin1 (110284040): axin-1 isoform X1 [K02157]
* Axin2 (110304669): axin-2 [K04385]
* Apc (110284455): adenomatous polyposis coli protein isoform X4 [K02085]
* Apc2 (110303367): adenomatous polyposis coli protein 2 isoform X2 [K02085]
* Ctnnb1 (110301052): catenin beta-1 [K02105]
* Tcf7 (110304948): transcription factor 7 isoform X2 [K02620]
* Tcf7l1 (110296038): transcription factor 7-like 1 isoform X2 [K04490]
* Tcf7l2 (110285273): transcription factor 7-like 2 isoform X5 [K04491]
* Lef1 (110290892): lymphoid enhancer-binding factor 1 isoform X1 [K04492]

## Compounds on the reference map, across all species
Cholesterol

## Related pathways
* Cell cycle; p53 signaling pathway; Wnt signaling pathway; Hedgehog signaling pathway; TGF-beta signaling pathway
